A KEGG organism pathway
Organism: Pyricularia grisea (Eukaryotes > Fungi > Ascomycetes > Sordariomycetes)
Derived from the reference map by orthology, which does not show that the pathway is active here.

[Genes]
- PgNI_03981: uncharacterized protein [K02986]
- PgNI_06083: hypothetical protein [K02988]
- PgNI_09658: uncharacterized protein [K02990]
- PgNI_01554: uncharacterized protein [K02992]
- PgNI_04775: uncharacterized protein [K02994]
- PgNI_06018: hypothetical protein [K02996]
- PgNI_05015: uncharacterized protein [K02948]
- PgNI_07256: uncharacterized protein [K02950]
- PgNI_01577: uncharacterized protein [K02952]
- PgNI_10338: hypothetical protein [K02954]
- PgNI_10829: hypothetical protein [K02959]
- PgNI_01606: uncharacterized protein [K02961]
- PgNI_11477: hypothetical protein [K02963]
- PgNI_01625: uncharacterized protein [K02965]
- PgNI_06172: hypothetical protein [K02981]
- PgNI_03214: uncharacterized protein [K02985]
- PgNI_06000: hypothetical protein [K02984]
- PgNI_10652: hypothetical protein [K02987]
- PgNI_05714: hypothetical protein [K02989]
- PgNI_09789: uncharacterized protein [K02991]
- PgNI_11798: uncharacterized protein [K02993]
- PgNI_09806: uncharacterized protein [K02995]
- PgNI_10418: hypothetical protein [K02997]
- PgNI_08128: uncharacterized protein [K02947]
- PgNI_00313: uncharacterized protein [K02949]
- PgNI_00893: uncharacterized protein [K02951]
- PgNI_08995: uncharacterized protein [K02953]
- PgNI_09505: uncharacterized protein [K02955]
- PgNI_05010: uncharacterized protein [K02958]
- PgNI_00892: uncharacterized protein [K02957]
- PgNI_09427: uncharacterized protein [K02960]
- PgNI_06788: uncharacterized protein [K02962]
- PgNI_03226: uncharacterized protein [K02964]
- PgNI_01278: uncharacterized protein [K02966]
- PgNI_00667: uncharacterized protein [K02969]
- PgNI_05901: hypothetical protein [K02971]
- PgNI_08176: uncharacterized protein [K02973]
- PgNI_00092: uncharacterized protein [K02974]
- PgNI_05713: hypothetical protein [K02975]
- PgNI_09168: uncharacterized protein [K02976]
- PgNI_10503: hypothetical protein [K02978]
- PgNI_09169: uncharacterized protein [K02977]
- PgNI_06302: hypothetical protein [K02979]
- PgNI_03405: uncharacterized protein [K02980]
- PgNI_05530: hypothetical protein [K02983]
- PgNI_06095: hypothetical protein [K02998]
- PgNI_01930: uncharacterized protein [K02863]
- PgNI_03243: uncharacterized protein [K02886]
- PgNI_05670: hypothetical protein [K02906]
- PgNI_06909: uncharacterized protein [K02926]
- PgNI_06937: uncharacterized protein [K02931]
- PgNI_11398: hypothetical protein [K02933]
- PgNI_09856: uncharacterized protein [K02935]
- PgNI_09591: uncharacterized protein [K02864]
- PgNI_01806: uncharacterized protein [K02867]
- PgNI_09435: uncharacterized protein [K02871]
- PgNI_01169: uncharacterized protein [K02876]
- PgNI_06383: hypothetical protein [K02879]
- PgNI_04989: uncharacterized protein [K02888]
- PgNI_04013: uncharacterized protein [K02892]
- PgNI_07588: uncharacterized protein [K02895]
- PgNI_00960: uncharacterized protein [K02902]
- PgNI_05782: hypothetical protein [K02907]
- PgNI_05791: hypothetical protein [K02911]
- PgNI_00919: uncharacterized protein [K02913]
- PgNI_06108: hypothetical protein [K02914]
- PgNI_07649: uncharacterized protein [K02919]
- PgNI_09738: uncharacterized protein [K02925]
- PgNI_03371: uncharacterized protein [K02930]
- PgNI_03314: uncharacterized protein [K02932]
- PgNI_04893: uncharacterized protein [K02934]
- PgNI_09506: uncharacterized protein [K02937]
- PgNI_04801: uncharacterized protein [K02936]
- PgNI_09980: uncharacterized protein [K02938]
- PgNI_04680: uncharacterized protein [K02940]
- PgNI_09675: uncharacterized protein [K02866]
- PgNI_04745: uncharacterized protein [K02865]
- PgNI_09313: uncharacterized protein [K02868]
- PgNI_05972: hypothetical protein [K02870]
- PgNI_11970: uncharacterized protein [K02873]
- PgNI_06608: hypothetical protein [K02872]
- PgNI_10751: hypothetical protein [K02875]
- PgNI_06072: hypothetical protein [K02877]
- PgNI_06141: hypothetical protein [K02880]
- PgNI_03041: uncharacterized protein [K02883]
- PgNI_00345: uncharacterized protein [K02882]
- PgNI_10417: hypothetical protein [K02889]
- PgNI_06799: uncharacterized protein [K02891]
- PgNI_01396: uncharacterized protein [K02894]
- PgNI_04611: uncharacterized protein [K02893]
- PgNI_04624: uncharacterized protein [K02896]
- PgNI_10689: hypothetical protein [K02896]
- PgNI_06963: uncharacterized protein [K02898]
- PgNI_05757: hypothetical protein [K02901]
- PgNI_05785: hypothetical protein [K02900]
- PgNI_09912: uncharacterized protein [K02905]
- PgNI_09674: uncharacterized protein [K02908]
- PgNI_00263: uncharacterized protein [K02910]
- PgNI_09471: uncharacterized protein [K02912]
- PgNI_09421: uncharacterized protein [K02915]
- PgNI_04882: uncharacterized protein [K02918]
- PgNI_06336: hypothetical protein [K02917]
- PgNI_00467: uncharacterized protein [K02920]
- PgNI_10807: hypothetical protein [K02922]
- PgNI_06036: hypothetical protein [K02923]
- PgNI_01332: uncharacterized protein [K02924]
- PgNI_01837: uncharacterized protein [K02927]
- PgNI_08794: uncharacterized protein [K02929]
- PgNI_03063: uncharacterized protein [K02941]
- PgNI_01676: uncharacterized protein [K02942]
- PgNI_04991: uncharacterized protein [K02943]

This pathway is Ribosome - Pyricularia grisea.
KEGG pathway pgri03010
Class: Genetic Information Processing > Translation
